Pyridoxal 5'-phosphate biosynthesis in Phlebiopsis gigantea 11061_1 CR5-6

Class: Cofactor biosynthesis. Proteins placed by automatic annotation (unreviewed entries).

Member: pyridoxal 5'-phosphate synthase (glutamine hydrolyzing) (EC 4.3.3.6). Genes: PHLGIDRAFT_68223 (A0A0C3S1P6)
  aldehydo-D-ribose 5-phosphate + D-glyceraldehyde 3-phosphate + L-glutamine = pyridoxal 5'-phosphate + L-glutamate + phosphate + 3 H2O + H(+) [RHEA:31507]
